Pathway: Ribosome - Sporothrix schenckii
KEGG pathway ssck03010
Organism: Sporothrix schenckii (Eukaryotes > Fungi > Ascomycetes > Sordariomycetes)
The steps and any description are KEGG's general ones. This genome's genes are matched to them by orthology.
Class: Genetic Information Processing > Translation

## Genes
  SPSK_07633: small subunit ribosomal protein S2 [K02967]
  SPSK_03333: S4 domain containing protein [K02986]
  SPSK_01674: small subunit ribosomal protein S5 [K02988]
  SPSK_03700: 37S ribosomal protein Mrp17 [K02990]
  SPSK_04387: 37S ribosomal protein S7, mitochondrial precursor [K02992]
  SPSK_05633: small subunit ribosomal protein S8 [K02994]
  SPSK_05356: 40S ribosomal protein S9, mitochondrial precursor [K02996]
  SPSK_07680: hypothetical protein [K02946]
  SPSK_00880: 37S ribosomal protein S11 [K02948]
  SPSK_09826: 30S ribosomal protein S12 [K02950]
  SPSK_05653: small subunit ribosomal protein S13 [K02952]
  SPSK_09953: mitochondrial 40S ribosomal protein MRP2 [K02954]
  SPSK_02818: mitochondrial ribosomal protein S16 [K02959]
  SPSK_00602: hypothetical protein [K02961]
  SPSK_02705: 37S ribosomal protein S18 [K02963]
  SPSK_03495: small subunit ribosomal protein S2e [K02981]
  SPSK_07583: small subunit ribosomal protein S3e [K02985]
  SPSK_05436: small subunit ribosomal protein S3Ae [K02984]
  SPSK_03596: hypothetical protein [K02987]
  SPSK_03667: hypothetical protein [K02987]
  SPSK_01286: small subunit ribosomal protein S5e [K02989]
  SPSK_09576: small subunit ribosomal protein S6e [K02991]
  SPSK_01179: 40S ribosomal protein s7 [K02993]
  SPSK_00315: small subunit ribosomal protein S8e [K02995]
  SPSK_06540: small subunit ribosomal protein S9e [K02997]
  SPSK_00320: small subunit ribosomal protein S10e [K02947]
  SPSK_05416: 40S ribosomal protein s11 [K02949]
  SPSK_09873: small subunit ribosomal protein S12e [K02951]
  SPSK_00865: 40S ribosomal protein S13 [K02953]
  SPSK_02762: small subunit ribosomal protein S14e [K02955]
  SPSK_00890: small subunit ribosomal protein S15e [K02958]
  SPSK_09778: small subunit ribosomal protein S15Ae [K02957]
  SPSK_07756: small subunit ribosomal protein S16e [K02960]
  SPSK_05625: small subunit ribosomal protein S17e [K02962]
  SPSK_07706: small subunit ribosomal protein S18e [K02964]
  SPSK_06610: small subunit ribosomal protein S19e [K02966]
  SPSK_08048: small subunit ribosomal protein S20e [K02969]
  SPSK_10808: small subunit ribosomal protein S21e [K02971]
  SPSK_09923: small subunit ribosomal protein S23e [K02973]
  SPSK_09602: small subunit ribosomal protein S24e [K02974]
  SPSK_01265: small subunit ribosomal protein S25e [K02975]
  SPSK_04501: small subunit ribosomal protein S26e [K02976]
  SPSK_09958: small subunit ribosomal protein S27e [K02978]
  SPSK_04603: small subunit ribosomal protein S27Ae [K02977]
  SPSK_10962: small subunit ribosomal protein S28e [K02979]
  SPSK_05705: hypothetical protein [K02980]
  SPSK_09898: hypothetical protein [K02983]
  SPSK_04472: small subunit ribosomal protein SAe [K02998]
  SPSK_07821: large subunit ribosomal protein L1 [K02863]
  SPSK_03372: 60S ribosomal protein L2, mitochondrial precursor [K02886]
  SPSK_09378: 60S ribosomal protein L3, mitochondrial precursor [K02906]
  SPSK_04329: 60S ribosomal protein L4, mitochondrial precursor [K02926]
  SPSK_00141: 50S ribosomal subunit L7 [K02931]
  SPSK_00873: 60S ribosomal protein L6 [K02933]
  SPSK_01973: 50S ribosomal protein l12 [K02935]
  SPSK_07693: hypothetical protein [K02864]
  SPSK_09896: hypothetical protein [K02867]
  SPSK_07923: large subunit ribosomal protein L13 [K02871]
  SPSK_03493: large subunit ribosomal protein L15 [K02876]
  SPSK_10613: 50S ribosomal protein l17 [K02879]
  SPSK_09654: mitochondrial ribosomal protein [K02884]
  SPSK_03595: mitochondrial ribosomal protein [K02892]
  SPSK_09355: kow motif domain containing protein [K02895]
  SPSK_03581: 50S ribosomal protein L24 [K02902]
  SPSK_04707: 50S ribosomal protein L30 [K02907]
  SPSK_01281: hypothetical protein [K02911]
  SPSK_05626: 60S ribosomal protein L34 [K02914]
  SPSK_06634: hypothetical protein [K02919]
  SPSK_01664: large subunit ribosomal protein L3e [K02925]
  SPSK_05336: large subunit ribosomal protein L4e [K02930]
  SPSK_04423: large subunit ribosomal protein L5e [K02932]
  SPSK_09488: large subunit ribosomal protein L6e [K02934]
  SPSK_02415: large subunit ribosomal protein L7e [K02937]
  SPSK_04426: large subunit ribosomal protein L7Ae [K02936]
  SPSK_06461: large subunit ribosomal protein L8e [K02938]
  SPSK_10343: 60S ribosomal protein L9 [K02940]
  SPSK_09527: large subunit ribosomal protein L10e [K02866]
  SPSK_09753: large subunit ribosomal protein L10Ae [K02865]
  SPSK_04599: large subunit ribosomal protein L11e [K02868]
  SPSK_04471: large subunit ribosomal protein L12e [K02870]
  SPSK_01270: large subunit ribosomal protein L13e [K02873]
  SPSK_07625: large subunit ribosomal protein L13Ae [K02872]
  SPSK_03642: large subunit ribosomal protein L14e [K02875]
  SPSK_01803: large subunit ribosomal protein L15e [K02877]
  SPSK_05559: large subunit ribosomal protein L17e [K02880]
  SPSK_05494: large subunit ribosomal protein L18e [K02883]
  SPSK_03635: large subunit ribosomal protein L18Ae [K02882]
  SPSK_09543: large subunit ribosomal protein L19e [K02885]
  SPSK_06515: large subunit ribosomal protein L21e [K02889]
  SPSK_03645: large subunit ribosomal protein L22e [K02891]
  SPSK_07984: large subunit ribosomal protein L23e [K02894]
  SPSK_02614: large subunit ribosomal protein L23Ae [K02893]
  SPSK_03621: large subunit ribosomal protein L24e [K02896]
  SPSK_07762: large subunit ribosomal protein L24e [K02896]
  SPSK_09916: large subunit ribosomal protein L26e [K02898]
  SPSK_01883: large subunit ribosomal protein L27e [K02901]
  SPSK_07900: large subunit ribosomal protein L27Ae [K02900]
  SPSK_02628: hypothetical protein [K02903]
  SPSK_09818: large subunit ribosomal protein L30e [K02908]
  SPSK_04523: large subunit ribosomal protein L31e [K02910]
  SPSK_06549: large subunit ribosomal protein L32e [K02912]
  SPSK_07894: large subunit ribosomal protein L34e [K02915]
  SPSK_09854: large subunit ribosomal protein L35e [K02918]
  SPSK_09943: large subunit ribosomal protein L35Ae [K02917]
  SPSK_05546: hypothetical protein [K02920]
  SPSK_06665: large subunit ribosomal protein L37e [K02922]
  SPSK_05565: hypothetical protein [K02921]
  SPSK_05635: large subunit ribosomal protein L38e [K02923]
  SPSK_10963: large subunit ribosomal protein L39e [K02924]
  SPSK_00599: large subunit ribosomal protein L40e [K02927]
  SPSK_10006: large subunit ribosomal protein L44e [K02929]
  SPSK_04464: large subunit ribosomal protein LP0 [K02941]
  SPSK_05488: large subunit ribosomal protein LP1 [K02942]
  SPSK_03751: large subunit ribosomal protein LP2 [K02943]
  SPSK_11334: 18S ribosomal RNA [K01979]
  SPSK_11333: 28S ribosomal RNA [K01982]
